One subsystem of Gut microbiome atlas model msp_1626, a genome-scale metabolic model of unclassified Oscillospiraceae (metagenomic species pangenome msp_1626): 9 reactions.
The model file names no subsystems; reactions are grouped by the subsystem or pathway that their identifiers have in BiGG, VMH, KEGG or MetaCyc, so a group may be only a fragment of its pathway.

- NADH + H+ + Glycerone-phosphate → NAD + Glycerol-3-phosphate in the cytosol. sn-Glycerol-3-phosphate:NAD+ 2-oxidoreductase (EC 1.1.1.8, 1.1.1.94, 1.1.1.261), no gene assigned.
- Glycerol-3-phosphate + CDP-diacylglycerol → CMP + Phosphatidylglycerophosphate in the cytosol. CDPdiacylglycerol:sn-glycerol-3-phosphate 3-phosphatidyltransferase (EC 2.7.8.5), no gene assigned.
- NADPH + H+ + Glycerone-phosphate → NADP + Glycerol-3-phosphate in the cytosol. sn-Glycerol-3-phosphate:NADP+ 2-oxidoreductase (EC 1.1.1.261, 1.1.1.94), no gene assigned.
- H2O + Glycerophosphocholine → Glycerol-3-phosphate + Choline in the cytosol. sn-Glycero-3-phosphocholine glycerophosphohydrolase (EC 3.1.4.2, 3.1.4.46), no gene assigned.
- H2O + Glycerophosphoethanolamine → Glycerol-3-phosphate + Aminoethanol in the cytosol. sn-Glycero-3-phosphoethanolamine glycerophosphohydrolase (EC 3.1.4.2, 3.1.4.46), no gene assigned.
- CTP + 1,2-diacyl-sn-glycerol 3-phosphate ⇌ PPi + CDP-diacylglycerol in the cytosol. CTP:phosphatidate cytidyltransferase (EC 2.7.7.41), no gene assigned.
- S-Adenosyl-homocysteine + H+ + Lecithin → S-Adenosyl-L-methionine + Phosphatidyl-N-dimethylethanolamine in the cytosol. S-Adenosyl-L-methionine:phosphatidyl-N-methylethanolamine (EC 2.1.1.71), no gene assigned.
- S-Adenosyl-L-methionine + Phosphatidylethanolamine → S-Adenosyl-homocysteine + H+ + Phosphatidyl-N-methylethanolamine in the cytosol. S-Adenosyl-L-methionine:phosphatidylethanolamine N-methyltransferase (EC 2.1.1.17), no gene assigned.
- S-Adenosyl-L-methionine + Phosphatidyl-N-methylethanolamine ⇌ S-Adenosyl-homocysteine + Phosphatidyl-N-dimethylethanolamine in the cytosol. S-Adenosyl-L-methionine:phosphatidyl-N-methylethanolamine (EC 2.1.1.71), no gene assigned.

Subsystem: Glycerophospholipid metabolism